AURKB: predicted functional interactions
Reactome functional interaction network. Organism: Homo sapiens.

AURKB has a predicted functional interaction (classifier score) with ANLN (0.96), ASPM (0.90), AURKA (0.97), CCNA2 (0.96), CCNF (0.97), CDC14B (0.89), CDC25A (0.95), CDC25C (0.97), CDC6 (0.94), CDCA2 (0.92), CDCA3 (0.97), CDK2 (0.89), CDT1 (0.96), CENPW (0.91), CEP55 (0.92), CKS2 (0.95), CTDP1 (0.89), DLGAP5 (0.96), E2F1 (0.90), ECT2 (0.94), EZH2 (0.90), FOXM1 (0.96), H3C15 (0.92), HASPIN (0.91), HAUS8 (0.89), HDAC5 (0.89), HELLS (0.90), HMGB2 (0.94), KAT5 (0.89), KIF11 (0.93), KIF14 (0.95), KIF15 (0.94), KIF22 (0.88), KIF4A (0.98), KIFC1 (0.98), KNSTRN (0.89), LATS1 (0.90), LATS2 (0.89), MAP9 (0.92), MAPRE2 (0.89), MAPRE3 (0.89), MYBL2 (0.94), NEK2 (0.96), NUSAP1 (0.93), OIP5 (0.89), PARP1 (0.93), PBK (0.95), PIMREG (0.89), PKMYT1 (0.93), PLK4 (0.90), POC1A (0.92), PPP1CA (0.90), PRC1 (0.98), PTPA (0.89), PTTG1 (0.97), RB1 (0.88), RPL10 (0.89), RPL26 (0.89), RPS3 (0.89), SKA3 (0.98), SPAG5 (0.98), SUGT1 (0.89), TACC3 (0.95), TAF1 (0.89), TIMELESS (0.92), TPX2 (0.99), TRIP13 (0.89), TTK (0.99), TUBB (0.93), TUBB2A (0.89), UHRF1 (0.91), VRK1 (0.94), WDHD1 (0.92), WDR62 (0.94).